TCA cycle in Simiaoa sunii NSJ-8

Genome GCF_014337175.1 (Clostridia); 7 of 16 orthologous groups present.

- GltA, Citrate synthase (COG0372; EC 2.3.3.16): H9Q77_RS05485 (WP_022154744.1, 448 aa)
  oxaloacetate + acetyl-CoA + H2O = citrate + CoA + H(+)
- AcnA, Aconitase A (COG1048; EC 4.2.1.3): H9Q77_RS02035 (WP_249326435.1, 763 aa)
  citrate = D-threo-isocitrate
- Icd, Isocitrate dehydrogenase (COG0538; EC 1.1.1.42): H9Q77_RS07595 (WP_022153808.1, 402 aa)
  D-threo-isocitrate + NADP(+) = 2-oxoglutarate + CO2 + NADPH
- LeuB, Isocitrate dehydrogenase (COG0473; EC 1.1.1.42): H9Q77_RS09310 (WP_022153844.1, 360 aa)
  D-threo-isocitrate + NADP(+) = 2-oxoglutarate + CO2 + NADPH
- TtdA, Fumarate hydratase class I, N-terminal domain (COG1951; EC 4.2.1.2): H9Q77_RS00800 (WP_022154970.1, 280 aa)
  (S)-malate = fumarate + H2O
- FumA, Fumarate hydratase class I, C-terminal domain (COG1838; EC 4.2.1.2): H9Q77_RS00805 (WP_249326327.1, 183 aa)
  (S)-malate = fumarate + H2O
- Mdh, Malate dehydrogenase (COG0039; EC 1.1.1.37): H9Q77_RS06400 (WP_118552483.1, 316 aa)
  (S)-malate + NAD(+) = oxaloacetate + NADH + H(+)
Not found in this genome: AcnB (COG1049), IcdM (COG2838), SucA (COG0567), SucD (COG0074), SucC (COG0045), SdhA (COG1053), SdhB/FrdB (COG0479), FumC (COG0114), AllD (COG2055)
